Organism: Kaistella jeonii. Proteins placed by automatic annotation (unreviewed entries).

Sub-pathway: carbamoyl phosphate from bicarbonate
Step 1 of 1: carbamoyl-phosphate synthase (glutamine-hydrolyzing) (EC 6.3.5.5). Genes: carA (OA86_01375, A0A0C1FBW8)
  hydrogencarbonate + L-glutamine + 2 ATP + H2O = carbamoyl phosphate + L-glutamate + 2 ADP + phosphate + 2 H(+) [RHEA:18633]
  L-glutamine + H2O = L-glutamate + NH4(+) [RHEA:15889]
Step 1 of 1: carbamoyl-phosphate synthase (glutamine-hydrolyzing) (EC 6.3.5.5); carbamoyl-phosphate synthase (ammonia) (EC 6.3.4.16). Genes: carB (OA86_01370, A0A0C1D1C7)
  hydrogencarbonate + L-glutamine + 2 ATP + H2O = carbamoyl phosphate + L-glutamate + 2 ADP + phosphate + 2 H(+) [RHEA:18633]
  hydrogencarbonate + NH4(+) + 2 ATP = carbamoyl phosphate + 2 ADP + phosphate + 2 H(+) [RHEA:18029]

Pathway: L-arginine biosynthesis (amino-acid biosynthesis) in Kaistella jeonii.
